Organism: Oryza sativa Kitaake
Source: MapMan bin assignment (PLAZA 5.0)

Genes assigned to this bin (3):
- OsKitaake01g209500
- OsKitaake03g075500
- OsKitaake11g194900

MapMan bin: Protein biosynthesis > aminoacyl-tRNA synthetase activities > serine-tRNA ligase
Identifier: 17.2.18
Parent bin: Protein biosynthesis > aminoacyl-tRNA synthetase activities
